beta-Alanine metabolism - Leptolyngbya boryana
KEGG pathway lbo00410
Organism: Leptolyngbya boryana (Prokaryotes > Bacteria > Cyanobacteriota > Leptolyngbya)
Projected from a reference pathway through KEGG orthologs, so not all of it need apply to this organism.
Class: Metabolism > Metabolism of other amino acids

[Reactions]
- 3-Oxopropanoate => Acetyl-CoA. 3-Oxopropanoate + CoA + NAD+ <=> Acetyl-CoA + CO2 + NADH + H+ (R00705, EC 1.2.1.18, 1.2.1.27). Catalysed by malonate-semialdehyde dehydrogenase (acetylating) / methylmalonate-semialdehyde dehydrogenase: LBWT_47080.
- 3-Oxopropanoate => Acetyl-CoA. 3-Oxopropanoate + CoA + NADP+ <=> Acetyl-CoA + CO2 + NADPH + H+ (R00706, EC 1.2.1.18). Catalysed by malonate-semialdehyde dehydrogenase (acetylating) / methylmalonate-semialdehyde dehydrogenase: LBWT_47080.
- 3-Oxopropanoate <=> beta-Alanine. L-Alanine + 3-Oxopropanoate <=> Pyruvate + beta-Alanine (R00907, EC 2.6.1.18). Catalysed by beta-alanine--pyruvate transaminase: LBWT_47660.
- beta-Alanine => Pantothenate. ATP + (R)-Pantoate + beta-Alanine <=> AMP + Diphosphate + Pantothenate (R02473, EC 6.3.2.1). Catalysed by pantoate ligase / CMP/dCMP kinase: LBWT_17560.
- 3-Ureidopropionate <=> beta-Alanine. 3-Ureidopropionate + H2O <=> beta-Alanine + CO2 + Ammonia (R00905, EC 3.5.1.6). Catalysed by beta-ureidopropionase / N-carbamoyl-L-amino-acid hydrolase: LBWT_43100.
